# Carbapenem biosynthesis - Nostoc cf. commune
KEGG pathway ncf00332
Organism: Nostoc cf. commune (Prokaryotes > Bacteria > Cyanobacteriota > Nostoc)
Derived from the reference map by orthology, which does not show that the pathway is active here.
Only part of this genome's gene assignments is listed here.
Class: Metabolism > Biosynthesis of other secondary metabolites

[Reactions]
  L-Glutamate => L-Glutamyl 5-phosphate. ATP + L-Glutamate <=> ADP + L-Glutamyl 5-phosphate (R00239, EC 2.7.2.11). Catalysed by glutamate 5-kinase: proB (ANSO36C_27050).
  L-Glutamyl 5-phosphate => L-Glutamate 5-semialdehyde. L-Glutamate 5-semialdehyde + Orthophosphate + NADP+ <=> L-Glutamyl 5-phosphate + NADPH + H+ (R03313, EC 1.2.1.41). Catalysed by glutamate-5-semialdehyde dehydrogenase: proA_1 (ANSO36C_16550), proA_2 (ANSO36C_29270).
